Target: D4A8F3
Organism: Rattus norvegicus (translated from human by orthology)
Identifier: D4A8F3

Regulation collected from pathway and interaction resources:
1. Map2k7 (Dual specificity mitogen-activated protein kinase kinase 7) acts on D4A8F3 [BioGRID, HPRD, PhosphoPoint; PMID 11959861, 11959862]
2. D4A5V8 acts on D4A8F3 [HPRD, PhosphoPoint; PMID 11959861]
3. Map3k5 acts on D4A8F3 [HPRD, PhosphoPoint; PMID 11959862]
4. E2f4 regulates transcription of D4A8F3 [HTRIdb; PMID 17531812]
5. Binding partners, no direction known: Actb [HuRI, IntAct; PMID 32296183]; Alas1 [HINT, HuRI, InnateDB, IntAct; PMID 33961781, 25416956, 21516116, 32296183]